Organism: Zea mays
Source: MapMan bin assignment (PLAZA 5.0)

Genes assigned to this bin (9):
Zm00001eb317280 Zm00001eb309490 LOC100274285 LOC100282653 LOC542305 Zm00001eb168940 LOC100272768 LOC542307 LOC100283561

MapMan bin: Cell cycle organisation > cell cycle control > cyclin-dependent regulation > cyclin activities > cyclin (CYCB)
Identifier: 13.1.1.1.2
Parent bin: Cell cycle organisation > cell cycle control > cyclin-dependent regulation > cyclin activities
